EMBL GEMs Desulfobacter postgatei 2ac9: Nucleotide Metabolism
Organism: Desulfobacter postgatei 2ac9
4 reactions and 5 genes.
The model file names no subsystems; reactions are grouped by the subsystem or pathway that their identifiers have in BiGG, VMH, KEGG or MetaCyc, so a group may be only a fragment of its pathway.

- AMP + Inorganic triphosphate <=> ADP + Diphosphate in the cytosol. Adenylate kinase (Inorganic triphosphate) (EC 2.7.4.3), encoded by WP_004074476.1.
- CMP + H+ + H2O => Ammonium + UMP in the cytosol. CMP deaminase (EC 3.5.4.12), encoded by WP_004074292.1.
- ATP + Ammonium + UTP => ADP + CTP + 2 H+ + Phosphate in the cytosol. CTP synthase  NH3 (EC 6.3.4.2), encoded by WP_004074479.1.
- H+ + H2O + 5-Methylcytosine <=> Ammonium + Thymine in the cytosol. 5-Methylcytosine aminohydrolase (EC 3.5.4.1), encoded by WP_004071478.1 or WP_004074228.1.

Genes: WP_004074476.1, WP_004074292.1, WP_004074479.1, WP_004071478.1, WP_004074228.1